One subsystem of EMBL GEMs Desulforhopalus singaporensis DSM 12130, a genome-scale metabolic model of Desulforhopalus singaporensis DSM 12130: 5 reactions and 3 genes.
The model file names no subsystems; reactions are grouped by the subsystem or pathway that their identifiers have in BiGG, VMH, KEGG or MetaCyc, so a group may be only a fragment of its pathway.

- H2O + Nicotinamide adenine dinucleotide + Propanal -> 2 H+ + Nicotinamide adenine dinucleotide - reduced + Propionate (n-C3:0) in the cytosol. Aldehyde dehydrogenase  propanal  NAD, encoded by WP_092219422.1.
- H2O + Nicotinamide adenine dinucleotide + Aminoacetaldehyde -> Glycine + H+ + Nicotinamide adenine dinucleotide - reduced in the cytosol. Aldehyde dehydrogenase  aminoacetaldehyde  NAD, encoded by WP_092219422.1.
- D Galactarate -> H2O + 5 Dehydro 4 deoxy D glucarate in the cytosol. Galactarate dehydratase (EC 4.2.1.42), encoded by WP_092226018.1.
- 5 Dehydro 4 deoxy D glucarate -> Pyruvate + 2 Hydroxy 3 oxopropanoate in the cytosol. 5 dehydro 4 deoxyglucarate aldolase (EC 4.1.2.20), no gene assigned.
- (R)-Glycerate + Nicotinamide adenine dinucleotide <-> H+ + Nicotinamide adenine dinucleotide - reduced + 2 Hydroxy 3 oxopropanoate in the cytosol. 2 hydroxy 3 oxopropionate reductase  NAD (EC 1.1.1, 1.1.1.60), encoded by WP_092224858.1.

Subsystem: Carbohydrates and related molecules